One subsystem of EMBL GEMs Maledivibacter halophilus M1, a genome-scale metabolic model of Maledivibacter halophilus M1: 5 reactions and 5 genes.
The model file names no subsystems; reactions are grouped by the subsystem or pathway that their identifiers have in BiGG, VMH, KEGG or MetaCyc, so a group may be only a fragment of its pathway.

1. Nicotinate-mononucleotide adenylyltransferase, EC 6.3.5.1
   ATP + Deamino-NAD+ + L-Glutamine + H2O → AMP + L-Glutamate + H+ + NAD+ + Diphosphate  (cytosol)
   Genes: WP_079491960.1 or WP_079494120.1

2. Nicotinamide ribonucleotide phosphohydrolase, EC 3.1.3.5
   H2O + NMN → Phosphate + N Ribosylnicotinamide C11H15N2O5  (cytosol)
   Genes: WP_079492193.1 or WP_079493361.1

3. Purine nucleoside phosphorylase, EC 2.4.2.1
   Phosphate + N Ribosylnicotinamide C11H15N2O5 ⇌ H+ + Nicotinamide + Alpha-D-Ribose 1-phosphate  (cytosol)
   Genes: WP_079492933.1

4. Nicotinate D-ribonucleotide synthase (ATP), EC 2.7.1.173
   ATP + Nicotinate D-ribonucleoside → ADP + H+ + Nicotinate D-ribonucleotide  (cytosol)
   Genes: WP_079493361.1

5. 5'-nucleotidase, EC 3.1.3.5
   H2O + Nicotinate D-ribonucleotide → Phosphate + Nicotinate D-ribonucleoside  (cytosol)
   Genes: WP_079492193.1

Subsystem: NAD Metabolism